Pathway: Alanine, aspartate and glutamate metabolism - Natrinema pallidum
KEGG pathway npl00250
Organism: Natrinema pallidum (Prokaryotes > Archaea > Methanobacteriota > Natrinema)
Derived from the reference map by orthology, which does not show that the pathway is active here.
Class: Metabolism > Amino acid metabolism

Reactions:
4-Aminobutanoate <=> Succinate semialdehyde. 4-Aminobutanoate + 2-Oxoglutarate <=> Succinate semialdehyde + L-Glutamate (R01648, EC 2.6.1.19). Catalysed by 4-aminobutyrate aminotransferase: FGF80_17485, FGF80_17495.
L-Glutamate <=> Ammonia + 2-Oxoglutarate. L-Glutamate + NAD+ + H2O <=> 2-Oxoglutarate + Ammonia + NADH + H+ (R00243, EC 1.4.1.3). Catalysed by glutamate dehydrogenase (NAD(P)+): FGF80_06790, FGF80_12930, FGF80_17500, FGF80_05250.
L-Glutamate <=> Ammonia + 2-Oxoglutarate. L-Glutamate + NADP+ + H2O <=> 2-Oxoglutarate + Ammonia + NADPH + H+ (R00248, EC 1.4.1.3). Catalysed by glutamate dehydrogenase (NAD(P)+): FGF80_06790, FGF80_12930, FGF80_17500, FGF80_05250.
L-Glutamate => L-Glutamine. ATP + L-Glutamate + Ammonia <=> ADP + Orthophosphate + L-Glutamine (R00253, EC 6.3.1.2). Catalysed by glutamine synthetase: glnA (FGF80_09305), glnA (FGF80_05400).
L-Glutamine => Ammonia + L-Glutamate. L-Glutamine + H2O <=> L-Glutamate + Ammonia (R00256, EC 3.5.1.2, 6.3.5.5). Catalysed by carbamoyl-phosphate synthase large subunit: carB (FGF80_07580); carbamoyl-phosphate synthase small subunit: carA (FGF80_09270); phosphoribosylformylglycinamidine synthase subunit PurQ / glutaminase: purQ (FGF80_13830).
L-Glutamine => Carbamoyl phosphate. 2 ATP + L-Glutamine + HCO3- + H2O <=> 2 ADP + Orthophosphate + L-Glutamate + Carbamoyl phosphate (R00575, EC 6.3.5.5). Catalysed by carbamoyl-phosphate synthase large subunit: carB; carbamoyl-phosphate synthase small subunit: carA.
L-Glutamine => D-Glucosamine 6-phosphate. L-Glutamine + D-Fructose 6-phosphate <=> L-Glutamate + D-Glucosamine 6-phosphate (R00768, EC 2.6.1.16). Catalysed by glutamine---fructose-6-phosphate transaminase (isomerizing): glmS (FGF80_04840), glmS (FGF80_13220), glmS (FGF80_04480).
L-Glutamine => 5-Phosphoribosylamine. 5-Phosphoribosylamine + Diphosphate + L-Glutamate <=> L-Glutamine + 5-Phospho-alpha-D-ribose 1-diphosphate + H2O (R01072, EC 2.4.2.14). Catalysed by amidophosphoribosyltransferase: purF (FGF80_03980).
Pyruvate => L-Alanine. L-Alanine + NAD+ + H2O <=> Pyruvate + Ammonia + NADH + H+ (R00396, EC 1.4.1.1). Catalysed by alanine dehydrogenase: FGF80_01270.
L-Alanine => Pyruvate. L-Alanine + Glyoxylate <=> Pyruvate + Glycine (R00369, EC 2.6.1.44). Catalysed by alanine-glyoxylate transaminase / serine-glyoxylate transaminase / serine-pyruvate transaminase: FGF80_09750.
L-Aspartate <=> Oxaloacetate. L-Aspartate + 2-Oxoglutarate <=> Oxaloacetate + L-Glutamate (R00355, EC 2.6.1.1). Catalysed by aspartate aminotransferase: FGF80_03580, FGF80_13325, FGF80_03965.
L-Aspartate => Oxaloacetate. L-Aspartate + H2O + Oxygen <=> Oxaloacetate + Ammonia + Hydrogen peroxide (R00357, EC 1.4.3.16). Catalysed by L-aspartate oxidase: FGF80_15695.
L-Asparagine => L-Aspartate. L-Asparagine + H2O <=> L-Aspartate + Ammonia (R00485, EC 3.5.1.1). Catalysed by L-asparaginase: FGF80_08365.
L-Aspartate <=> L-Asparagine. ATP + L-Aspartate + L-Glutamine + H2O <=> AMP + Diphosphate + L-Asparagine + L-Glutamate (R00578, EC 6.3.5.4). Catalysed by asparagine synthase (glutamine-hydrolysing): FGF80_10625.
L-Aspartate => N6-(1,2-Dicarboxyethyl)-AMP. GTP + IMP + L-Aspartate <=> GDP + Orthophosphate + N6-(1,2-Dicarboxyethyl)-AMP (R01135, EC 6.3.4.4). Catalysed by adenylosuccinate synthase: FGF80_12460.
N6-(1,2-Dicarboxyethyl)-AMP => Fumarate. N6-(1,2-Dicarboxyethyl)-AMP <=> Fumarate + AMP (R01083, EC 4.3.2.2). Catalysed by adenylosuccinate lyase: purB (FGF80_14700).
L-Aspartate => N-Carbamoyl-L-aspartate. Carbamoyl phosphate + L-Aspartate <=> Orthophosphate + N-Carbamoyl-L-aspartate (R01397, EC 2.1.3.2). Catalysed by aspartate carbamoyltransferase catalytic subunit: pyrB (FGF80_11550); aspartate carbamoyltransferase regulatory subunit: FGF80_11555.
L-Aspartate => N-(L-Arginino)succinate. ATP + L-Citrulline + L-Aspartate <=> AMP + Diphosphate + N-(L-Arginino)succinate (R01954, EC 6.3.4.5). Catalysed by argininosuccinate synthase: FGF80_16445.
N-(L-Arginino)succinate => Fumarate. N-(L-Arginino)succinate <=> Fumarate + L-Arginine (R01086, EC 4.3.2.1). Catalysed by argininosuccinate lyase: argH (FGF80_16440).
